Pathway: Tyrosine metabolism - Kwoniella shandongensis
KEGG pathway ksn00350
Organism: Kwoniella shandongensis (Eukaryotes > Fungi > Basidiomycetes > Tremellomycetes)
The steps and any description are KEGG's general ones. This genome's genes are matched to them by orthology.
Only part of this genome's gene assignments is listed here.
Class: Metabolism > Amino acid metabolism

[Reactions]
  L-Tyrosine <=> 3-(4-Hydroxyphenyl)pyruvate. L-Tyrosine + 2-Oxoglutarate <=> 3-(4-Hydroxyphenyl)pyruvate + L-Glutamate (R00734, EC 2.6.1.1, 2.6.1.9). Catalysed by histidinol-phosphate aminotransferase: CI109_100351 (43587103); aspartate aminotransferase, mitochondrial: CI109_105367 (43591629), CI109_105348 (43592224).
  3,4-Dihydroxy-L-phenylalanine => Dopamine. 3,4-Dihydroxy-L-phenylalanine <=> Dopamine + CO2 (R02080, EC 4.1.1.28). Catalysed by aromatic-L-amino-acid/L-tryptophan decarboxylase: CI109_106609 (43592442).
  L-Tyrosine => Tyramine. L-Tyrosine <=> Tyramine + CO2 (R00736, EC 4.1.1.28). Catalysed by aromatic-L-amino-acid/L-tryptophan decarboxylase: CI109_106609.
  Tyramine => 4-Hydroxyphenylacetaldehyde. Tyramine + H2O + Oxygen <=> 4-Hydroxyphenylacetaldehyde + Ammonia + Hydrogen peroxide (R02382, EC 1.4.3.21). Catalysed by primary-amine oxidase: CI109_103726 (43585880), CI109_105447 (43587468).
  3-Fumarylpyruvate => Pyruvate + Fumarate. 3-Fumarylpyruvate + H2O <=> Fumarate + Pyruvate (R01085, EC 3.7.1.5). Catalysed by acylpyruvate hydrolase: CI109_106072 (43591681).
  2,4-Dihydroxyhept-2-enedioate => Succinate semialdehyde. Succinate semialdehyde + Pyruvate <=> 2,4-Dihydroxyhept-2-enedioate (R01647, EC 4.1.2.52). Catalysed by 4-hydroxy-2-oxoheptanedioate aldolase: CI109_102162 (43588977), CI109_103340 (43589718).
  Succinate semialdehyde => Succinate. Succinate semialdehyde + NAD+ + H2O <=> Succinate + NADH + H+ (R00713, EC 1.2.1.16). Catalysed by succinate-semialdehyde dehydrogenase / glutarate-semialdehyde dehydrogenase: CI109_106554 (43588036).
  Succinate semialdehyde => Succinate. Succinate semialdehyde + NADP+ + H2O <=> Succinate + NADPH + H+ (R00714, EC 1.2.1.16, 1.2.1.79). Catalysed by succinate-semialdehyde dehydrogenase / glutarate-semialdehyde dehydrogenase: CI109_106554.
  Dopamine => 3,4-Dihydroxyphenylacetaldehyde. Dopamine + H2O + Oxygen <=> 3,4-Dihydroxyphenylacetaldehyde + Ammonia + Hydrogen peroxide (R04300, EC 1.4.3.21). Catalysed by primary-amine oxidase: CI109_103726, CI109_105447.
  3,4-Dihydroxyphenylethyleneglycol <=> 3,4-Dihydroxymandelaldehyde. 3,4-Dihydroxyphenylethyleneglycol + NAD+ <=> 3,4-Dihydroxymandelaldehyde + NADH + H+ (R04880, EC 1.1.1.1). Catalysed by S-(hydroxymethyl)glutathione dehydrogenase / alcohol dehydrogenase: CI109_100689 (43588688); alcohol dehydrogenase, propanol-preferring: CI109_103766 (43585838).
